Dimethylallyl diphosphate biosynthesis in Imshaugia aleurites

Class: Isoprenoid biosynthesis. Proteins placed by automatic annotation (unreviewed entries).

Sub-pathway: dimethylallyl diphosphate from isopentenyl diphosphate
Step 1 of 1: isopentenyl-diphosphate Delta-isomerase (EC 5.3.3.2). Genes: IDI1 (IMSHALPRED_001436, A0A8H3EW44)
  isopentenyl diphosphate = dimethylallyl diphosphate [RHEA:23284]
